SapurV1A.0486s0080 targets
Salix purpurea, PlantRegMap

Method: promoter scan with the factor's binding motif, no further support

Genes with the motif in their promoter (1492):
SapurV1A.0188s0490, SapurV1A.0816s0020, SapurV1A.0689s0010, SapurV1A.0319s0060, SapurV1A.0570s0150, SapurV1A.1000s0110, SapurV1A.0032s0580, SapurV1A.0869s0130, SapurV1A.0278s0050, SapurV1A.0014s0720, SapurV1A.0412s0070, SapurV1A.0879s0060, SapurV1A.1357s0080, SapurV1A.1241s0040, SapurV1A.1011s0010, SapurV1A.1889s0010, SapurV1A.0172s0360, SapurV1A.1693s0030, SapurV1A.0441s0110, SapurV1A.0668s0170, SapurV1A.0194s0240, SapurV1A.2160s0020, SapurV1A.0735s0150, SapurV1A.0006s1350, SapurV1A.0071s0210,
SapurV1A.3590s0010, SapurV1A.1603s0040, SapurV1A.0442s0100, SapurV1A.0145s0340, SapurV1A.1033s0040, SapurV1A.0340s0050, SapurV1A.0066s0540, SapurV1A.0207s0160, SapurV1A.0199s0060, SapurV1A.0278s0330, SapurV1A.0410s0040, SapurV1A.0019s0850, SapurV1A.0079s0060, SapurV1A.0387s0130, SapurV1A.1357s0060, SapurV1A.0055s0420, SapurV1A.0021s0750, SapurV1A.0714s0020, SapurV1A.0144s0330, SapurV1A.1155s0080, SapurV1A.0188s0400, SapurV1A.0784s0170, SapurV1A.0156s0020, SapurV1A.2622s0030, SapurV1A.0022s0070,
SapurV1A.6625s0010, SapurV1A.1920s0010, SapurV1A.0135s0370, SapurV1A.0304s0090, SapurV1A.0023s0790, SapurV1A.0517s0170, SapurV1A.0405s0140, SapurV1A.0230s0210, SapurV1A.0888s0150, SapurV1A.0222s0070, SapurV1A.0268s0220, SapurV1A.0004s1280, SapurV1A.0383s0100, SapurV1A.1634s0030, SapurV1A.2875s0020, SapurV1A.0898s0040, SapurV1A.2643s0010, SapurV1A.0372s0110, SapurV1A.1349s0130, SapurV1A.1107s0130, SapurV1A.0129s0200, SapurV1A.0919s0110, SapurV1A.0888s0040, SapurV1A.0855s0020, SapurV1A.1157s0080,
SapurV1A.1749s0040, SapurV1A.6466s0010, SapurV1A.1988s0030, SapurV1A.0029s0490, SapurV1A.1055s0140, SapurV1A.0262s0020, SapurV1A.0006s0660, SapurV1A.0608s0030, SapurV1A.6769s0020, SapurV1A.0432s0050, SapurV1A.2704s0010, SapurV1A.2483s0020, SapurV1A.1540s0020, SapurV1A.0308s0050, SapurV1A.0205s0180, SapurV1A.0400s0100, SapurV1A.0012s0080, SapurV1A.0483s0160, SapurV1A.1436s0100, SapurV1A.0018s0880, SapurV1A.2002s0020, SapurV1A.1870s0020, SapurV1A.0001s1420, SapurV1A.0511s0040, SapurV1A.0071s0330,
SapurV1A.0730s0140, SapurV1A.0133s0380, SapurV1A.0542s0060, SapurV1A.1342s0100, SapurV1A.0033s0730, SapurV1A.0153s0320, SapurV1A.0548s0010, SapurV1A.3541s0020, SapurV1A.0474s0220, SapurV1A.0069s0160, SapurV1A.0153s0500, SapurV1A.0279s0170, SapurV1A.0001s1760, SapurV1A.0371s0420, SapurV1A.0010s0260, SapurV1A.1638s0090, SapurV1A.0869s0080, SapurV1A.0807s0070, SapurV1A.0128s0270, SapurV1A.0134s0270, SapurV1A.1585s0040, SapurV1A.0395s0100, SapurV1A.0155s0050, SapurV1A.2778s0030, SapurV1A.0173s0350,
SapurV1A.0006s0340, SapurV1A.0630s0110, SapurV1A.2009s0010, SapurV1A.0041s0370, SapurV1A.2086s0010, SapurV1A.0052s0140, SapurV1A.1268s0010, SapurV1A.0279s0060, SapurV1A.1999s0070, SapurV1A.0015s0210, SapurV1A.0775s0010, SapurV1A.3443s0020, SapurV1A.0197s0220, SapurV1A.0517s0100, SapurV1A.0002s1200, SapurV1A.1165s0080, SapurV1A.0084s0250, SapurV1A.0142s0440, SapurV1A.0261s0100, SapurV1A.0116s0110, SapurV1A.0162s0440, SapurV1A.0833s0110, SapurV1A.0182s0110, SapurV1A.1242s0020, SapurV1A.4377s0010,
SapurV1A.2314s0030, SapurV1A.1541s0020, SapurV1A.0185s0250, SapurV1A.0955s0050, SapurV1A.0614s0170, SapurV1A.0043s0610, SapurV1A.0114s0250, SapurV1A.3460s0010, SapurV1A.2141s0010, SapurV1A.0369s0020, SapurV1A.0017s1020, SapurV1A.1460s0080, SapurV1A.0508s0230, SapurV1A.0001s0700, SapurV1A.0297s0070, SapurV1A.1523s0080, SapurV1A.0428s0130, SapurV1A.0142s0350, SapurV1A.0208s0020, SapurV1A.0917s0030, SapurV1A.0441s0310, SapurV1A.3497s0010, SapurV1A.0068s0240, SapurV1A.0879s0010, SapurV1A.0635s0140,
SapurV1A.0009s0770, SapurV1A.0213s0280, SapurV1A.0031s0460, SapurV1A.0210s0120, SapurV1A.0283s0150, SapurV1A.0614s0060, SapurV1A.0253s0060, SapurV1A.1131s0030, SapurV1A.0397s0060, SapurV1A.0164s0450, SapurV1A.0006s0640, SapurV1A.0592s0030, SapurV1A.0020s0450, SapurV1A.3215s0030, SapurV1A.0768s0070, SapurV1A.0592s0020, SapurV1A.1455s0050, SapurV1A.0008s0690, SapurV1A.0676s0160, SapurV1A.0463s0140, SapurV1A.0021s0470, SapurV1A.0162s0060, SapurV1A.0135s0360, SapurV1A.5953s0010, SapurV1A.0273s0240,
SapurV1A.4603s0010, SapurV1A.1357s0110, SapurV1A.0752s0110, SapurV1A.0122s0080, SapurV1A.0154s0190, SapurV1A.0270s0260, SapurV1A.0772s0040, SapurV1A.0579s0070, SapurV1A.0153s0610, SapurV1A.0542s0010, SapurV1A.1657s0020, SapurV1A.2798s0020, SapurV1A.6627s0010, SapurV1A.1009s0070, SapurV1A.0755s0140, SapurV1A.3937s0010, SapurV1A.1508s0030, SapurV1A.0352s0040, SapurV1A.0051s0630, SapurV1A.0019s0500, SapurV1A.4748s0010, SapurV1A.0699s0220, SapurV1A.0749s0130, SapurV1A.1041s0030, SapurV1A.1648s0020,
SapurV1A.2651s0010, SapurV1A.3738s0010, SapurV1A.3386s0040, SapurV1A.0090s0410, SapurV1A.0020s0600, SapurV1A.1041s0040, SapurV1A.0095s0620, SapurV1A.1143s0080, SapurV1A.1420s0050, SapurV1A.3233s0010, SapurV1A.0035s0640, SapurV1A.0467s0030, SapurV1A.0663s0030, SapurV1A.0649s0100, SapurV1A.0226s0090, SapurV1A.1240s0050, SapurV1A.0216s0210, SapurV1A.2345s0030, SapurV1A.1033s0020, SapurV1A.0010s0880, SapurV1A.0731s0120, SapurV1A.1007s0030, SapurV1A.0006s1090, SapurV1A.0034s0020, SapurV1A.1768s0020,
SapurV1A.0419s0040, SapurV1A.1198s0030, SapurV1A.0243s0050, SapurV1A.0739s0060, SapurV1A.1575s0010, SapurV1A.0135s0490, SapurV1A.1557s0020, SapurV1A.0034s0850, SapurV1A.6400s0010, SapurV1A.0400s0190, SapurV1A.0036s0690, SapurV1A.0085s0210, SapurV1A.0845s0030, SapurV1A.0761s0010, SapurV1A.0021s0800, SapurV1A.0797s0050, SapurV1A.3635s0020, SapurV1A.0188s0160, SapurV1A.0881s0020, SapurV1A.1148s0010, SapurV1A.0150s0240, SapurV1A.0024s0610, SapurV1A.0030s0190, SapurV1A.0216s0430, SapurV1A.0078s0300,
SapurV1A.0550s0090, SapurV1A.0036s1270, SapurV1A.0596s0030, SapurV1A.0372s0120, SapurV1A.0254s0230, SapurV1A.1521s0040, SapurV1A.1066s0010, SapurV1A.0319s0140, SapurV1A.3034s0020, SapurV1A.0050s0440, SapurV1A.4640s0010, SapurV1A.5467s0010, SapurV1A.1462s0040, SapurV1A.0125s0560, SapurV1A.0905s0020, SapurV1A.0059s0210, SapurV1A.0242s0190, SapurV1A.0672s0010, SapurV1A.0267s0110, SapurV1A.5510s0010, SapurV1A.0005s0540, SapurV1A.0002s0940, SapurV1A.0678s0100, SapurV1A.0461s0060, SapurV1A.2003s0050,
SapurV1A.0327s0220, SapurV1A.0192s0370, SapurV1A.0619s0050, SapurV1A.0108s0260, SapurV1A.0038s0360, SapurV1A.1618s0030, SapurV1A.1226s0040, SapurV1A.0119s0050, SapurV1A.0609s0070, SapurV1A.0348s0160, SapurV1A.0182s0190, SapurV1A.0001s1460, SapurV1A.0904s0050, SapurV1A.2684s0020, SapurV1A.0261s0240, SapurV1A.0240s0070, SapurV1A.1064s0050, SapurV1A.0081s0550, SapurV1A.0171s0420, SapurV1A.0360s0230, SapurV1A.0499s0250, SapurV1A.0261s0050, SapurV1A.0021s0960, SapurV1A.0301s0140, SapurV1A.0751s0100,
SapurV1A.0103s0300, SapurV1A.0405s0150, SapurV1A.0027s0910, SapurV1A.1274s0050, SapurV1A.0584s0050, SapurV1A.0162s0190, SapurV1A.0289s0260, SapurV1A.0153s0490, SapurV1A.3017s0040, SapurV1A.0073s0020, SapurV1A.2783s0020, SapurV1A.3282s0020, SapurV1A.0511s0080, SapurV1A.0181s0010, SapurV1A.0449s0040, SapurV1A.0561s0130, SapurV1A.0441s0280, SapurV1A.0180s0150, SapurV1A.0458s0350, SapurV1A.0001s2460, SapurV1A.0707s0160, SapurV1A.0198s0070, SapurV1A.0976s0160, SapurV1A.0325s0140, SapurV1A.0478s0090,
SapurV1A.0005s1170, SapurV1A.0442s0110, SapurV1A.0612s0200, SapurV1A.4149s0010, SapurV1A.0536s0080, SapurV1A.1630s0040, SapurV1A.0029s0370, SapurV1A.0703s0210, SapurV1A.4349s0010, SapurV1A.0356s0070, SapurV1A.2129s0020, SapurV1A.0994s0010, SapurV1A.0656s0170, SapurV1A.3748s0010, SapurV1A.1071s0080, SapurV1A.0265s0110, SapurV1A.2268s0010, SapurV1A.3352s0020, SapurV1A.0744s0060, SapurV1A.0171s0330, SapurV1A.0624s0130, SapurV1A.0825s0200, SapurV1A.0166s0110, SapurV1A.0521s0050, SapurV1A.0412s0140,
SapurV1A.0678s0090, SapurV1A.0179s0260, SapurV1A.0197s0050, SapurV1A.0918s0200, SapurV1A.0484s0090, SapurV1A.0802s0120, SapurV1A.0433s0030, SapurV1A.0755s0150, SapurV1A.0081s0490, SapurV1A.0096s0220, SapurV1A.1028s0020, SapurV1A.0255s0220, SapurV1A.1253s0160, SapurV1A.0048s0100, SapurV1A.0063s0420, SapurV1A.1020s0050, SapurV1A.0831s0010, SapurV1A.0606s0060, SapurV1A.0361s0320, SapurV1A.0223s0360, SapurV1A.0027s0240, SapurV1A.0586s0060, SapurV1A.0147s0330, SapurV1A.1135s0090, SapurV1A.0481s0060,
SapurV1A.1603s0030, SapurV1A.0070s0100, SapurV1A.0376s0130, SapurV1A.0058s0080, SapurV1A.0807s0040, SapurV1A.0565s0020, SapurV1A.0783s0020, SapurV1A.2092s0020, SapurV1A.0010s1060, SapurV1A.0305s0170, SapurV1A.0831s0030, SapurV1A.0081s0210, SapurV1A.4147s0010, SapurV1A.0207s0180, SapurV1A.0036s0270, SapurV1A.2079s0020, SapurV1A.0102s0460, SapurV1A.2302s0020, SapurV1A.0001s1680, SapurV1A.0441s0340, SapurV1A.0510s0040, SapurV1A.0067s0030, SapurV1A.0013s0270, SapurV1A.0550s0070, SapurV1A.1151s0070,
SapurV1A.0002s1070, SapurV1A.0554s0080, SapurV1A.0045s0290, SapurV1A.0783s0130, SapurV1A.1558s0020, SapurV1A.0790s0010, SapurV1A.1464s0010, SapurV1A.0122s0430, SapurV1A.0464s0190, SapurV1A.0810s0060, SapurV1A.1013s0010, SapurV1A.0095s0630, SapurV1A.0985s0170, SapurV1A.0033s0270, SapurV1A.0892s0040, SapurV1A.0305s0150, SapurV1A.0025s0550, SapurV1A.3026s0010, SapurV1A.0105s0140, SapurV1A.1049s0030, SapurV1A.0595s0110, SapurV1A.0261s0110, SapurV1A.3554s0010, SapurV1A.0326s0170, SapurV1A.0630s0140,
SapurV1A.2293s0010, SapurV1A.0016s1080, SapurV1A.4372s0020, SapurV1A.0511s0020, SapurV1A.0285s0150, SapurV1A.0507s0160, SapurV1A.1906s0020, SapurV1A.0878s0060, SapurV1A.1447s0020, SapurV1A.0620s0130, SapurV1A.0916s0100, SapurV1A.0021s0420, SapurV1A.0544s0050, SapurV1A.0507s0010, SapurV1A.0120s0300, SapurV1A.3374s0030, SapurV1A.0453s0210, SapurV1A.0042s0250, SapurV1A.3567s0020, SapurV1A.0835s0070, SapurV1A.0080s0200, SapurV1A.0235s0120, SapurV1A.0202s0200, SapurV1A.0081s0720, SapurV1A.3619s0010,
SapurV1A.0326s0440, SapurV1A.0999s0070, SapurV1A.0749s0010, SapurV1A.0079s0180, SapurV1A.5616s0010, SapurV1A.0059s0620, SapurV1A.0396s0170, SapurV1A.0021s0430, SapurV1A.5166s0010, SapurV1A.2256s0030, SapurV1A.0006s0670, SapurV1A.1417s0040, SapurV1A.1142s0070, SapurV1A.0100s0270, SapurV1A.0353s0210, SapurV1A.1179s0010, SapurV1A.0023s0910, SapurV1A.0417s0160, SapurV1A.0004s1160, SapurV1A.0527s0050, SapurV1A.1914s0010, SapurV1A.0887s0020, SapurV1A.0697s0100, SapurV1A.0814s0120, SapurV1A.0196s0050,
SapurV1A.1156s0160, SapurV1A.0227s0010, SapurV1A.0668s0200, SapurV1A.0184s0430, SapurV1A.0028s0470, SapurV1A.0920s0090, SapurV1A.1748s0030, SapurV1A.1865s0020, SapurV1A.0280s0040, SapurV1A.0400s0280, SapurV1A.1870s0010, SapurV1A.0081s0260, SapurV1A.0629s0180, SapurV1A.0534s0020, SapurV1A.0412s0150, SapurV1A.0198s0170, SapurV1A.0601s0210, SapurV1A.0595s0050, SapurV1A.1096s0080, SapurV1A.2277s0030, SapurV1A.0961s0040, SapurV1A.1353s0020, SapurV1A.0095s0700, SapurV1A.3110s0020, SapurV1A.0221s0130,
SapurV1A.0244s0230, SapurV1A.0632s0170, SapurV1A.1313s0030, SapurV1A.0932s0080, SapurV1A.2141s0020, SapurV1A.1612s0040, SapurV1A.0236s0290, SapurV1A.1540s0080, SapurV1A.1309s0050, SapurV1A.0027s0390, SapurV1A.0451s0180, SapurV1A.0037s0050, SapurV1A.0634s0010, SapurV1A.0034s0500, SapurV1A.0032s0570, SapurV1A.0205s0370, SapurV1A.0442s0120, SapurV1A.0769s0100, SapurV1A.0317s0340, SapurV1A.2078s0020, SapurV1A.0369s0070, SapurV1A.1355s0140, SapurV1A.0141s0140, SapurV1A.0532s0180, SapurV1A.0048s0150,
SapurV1A.2713s0020, SapurV1A.2179s0030, SapurV1A.0111s0250, SapurV1A.0762s0040, SapurV1A.0439s0100, SapurV1A.0273s0110, SapurV1A.0382s0260, SapurV1A.0035s0230, SapurV1A.0002s0250, SapurV1A.0449s0110, SapurV1A.0492s0130, SapurV1A.0081s0110, SapurV1A.0079s0540, SapurV1A.0395s0230, SapurV1A.4229s0010, SapurV1A.0070s0550, SapurV1A.0465s0200, SapurV1A.0800s0140, SapurV1A.0799s0110, SapurV1A.0025s0740, SapurV1A.0309s0290, SapurV1A.0369s0030, SapurV1A.0233s0410, SapurV1A.0134s0390, SapurV1A.1139s0080,
SapurV1A.0302s0090, SapurV1A.1550s0050, SapurV1A.1138s0070, SapurV1A.0268s0340, SapurV1A.0405s0160, SapurV1A.2860s0030, SapurV1A.0243s0180, SapurV1A.1637s0030, SapurV1A.0419s0350, SapurV1A.0421s0020, SapurV1A.0762s0050, SapurV1A.2339s0020, SapurV1A.2700s0010, SapurV1A.0171s0290, SapurV1A.1596s0010, SapurV1A.0793s0070, SapurV1A.0058s0410, SapurV1A.1516s0020, SapurV1A.1535s0010, SapurV1A.0176s0130, SapurV1A.0164s0270, SapurV1A.0140s0340, SapurV1A.0124s0370, SapurV1A.1030s0020, SapurV1A.5900s0010,
SapurV1A.0507s0270, SapurV1A.2448s0020, SapurV1A.2159s0010, SapurV1A.0253s0160, SapurV1A.0281s0270, SapurV1A.0027s0680, SapurV1A.0402s0140, SapurV1A.0029s0410, SapurV1A.0614s0140, SapurV1A.0393s0040, SapurV1A.0437s0080, SapurV1A.0001s2650, SapurV1A.0172s0030, SapurV1A.1409s0070, SapurV1A.0518s0270, SapurV1A.0418s0120, SapurV1A.2919s0040, SapurV1A.1566s0010, SapurV1A.4828s0010, SapurV1A.0152s0260, SapurV1A.0058s0450, SapurV1A.1973s0030, SapurV1A.0122s0610, SapurV1A.0002s0840, SapurV1A.0492s0070,
SapurV1A.1806s0010, SapurV1A.0582s0100, SapurV1A.0305s0080, SapurV1A.0272s0230, SapurV1A.0363s0020, SapurV1A.0262s0150, SapurV1A.0593s0140, SapurV1A.0249s0110, SapurV1A.0755s0210, SapurV1A.1172s0090, SapurV1A.0009s0460, SapurV1A.1797s0010, SapurV1A.0267s0070, SapurV1A.1197s0100, SapurV1A.0529s0070, SapurV1A.0488s0050, SapurV1A.0803s0160, SapurV1A.0429s0080, SapurV1A.0863s0110, SapurV1A.0755s0010, SapurV1A.0098s0330, SapurV1A.0184s0070, SapurV1A.0023s0090, SapurV1A.0851s0020, SapurV1A.0070s0130,
SapurV1A.0835s0180, SapurV1A.0823s0040, SapurV1A.5427s0010, SapurV1A.0831s0090, SapurV1A.0288s0110, SapurV1A.1153s0060, SapurV1A.0153s0630, SapurV1A.1268s0050, SapurV1A.0016s0410, SapurV1A.2065s0020, SapurV1A.0261s0030, SapurV1A.0568s0020, SapurV1A.0471s0060, SapurV1A.0494s0210, SapurV1A.1061s0060, SapurV1A.0013s1080, SapurV1A.1121s0030, SapurV1A.0206s0400, SapurV1A.0638s0110, SapurV1A.0885s0180, SapurV1A.0439s0010, SapurV1A.0926s0050, SapurV1A.0168s0260, SapurV1A.0072s0220, SapurV1A.1139s0020,
SapurV1A.0093s0510, SapurV1A.0266s0050, SapurV1A.0754s0190, SapurV1A.0570s0130, SapurV1A.0272s0190, SapurV1A.0206s0130, SapurV1A.0397s0070, SapurV1A.0296s0040, SapurV1A.0067s0150, SapurV1A.0070s0350, SapurV1A.0079s0040, SapurV1A.0577s0220, SapurV1A.0507s0210, SapurV1A.0369s0060, SapurV1A.0306s0120, SapurV1A.0984s0080, SapurV1A.0760s0060, SapurV1A.0006s0740, SapurV1A.0881s0070, SapurV1A.1268s0030, SapurV1A.0410s0080, SapurV1A.0733s0130, SapurV1A.1701s0030, SapurV1A.0961s0150, SapurV1A.0534s0220,
SapurV1A.1458s0080, SapurV1A.2453s0010, SapurV1A.0038s0510, SapurV1A.2550s0010, SapurV1A.0022s0560, SapurV1A.0973s0020, SapurV1A.0028s0320, SapurV1A.0361s0140, SapurV1A.0001s2550, SapurV1A.1060s0060, SapurV1A.0521s0030, SapurV1A.0829s0050, SapurV1A.0174s0050, SapurV1A.0546s0050, SapurV1A.1914s0030, SapurV1A.0104s0330, SapurV1A.0315s0040, SapurV1A.0073s0290, SapurV1A.0188s0220, SapurV1A.0737s0080, SapurV1A.0457s0080, SapurV1A.1235s0040, SapurV1A.0393s0100, SapurV1A.0063s0210, SapurV1A.0514s0210,
SapurV1A.0096s0370, SapurV1A.0225s0100, SapurV1A.0077s0520, SapurV1A.0064s0100, SapurV1A.0142s0180, SapurV1A.0430s0160, SapurV1A.1935s0020, SapurV1A.0068s0740, SapurV1A.1477s0050, SapurV1A.0466s0010, SapurV1A.0019s0490, SapurV1A.0699s0240, SapurV1A.0375s0130, SapurV1A.1538s0010, SapurV1A.0507s0250, SapurV1A.3696s0010, SapurV1A.0071s0230, SapurV1A.1588s0030, SapurV1A.0068s0440, SapurV1A.0840s0040, SapurV1A.1188s0130, SapurV1A.1211s0020, SapurV1A.0018s0030, SapurV1A.2292s0020, SapurV1A.1249s0030,
SapurV1A.2304s0020, SapurV1A.1505s0010, SapurV1A.0095s0310, SapurV1A.0588s0180, SapurV1A.1914s0040, SapurV1A.0158s0220, SapurV1A.0597s0020, SapurV1A.3460s0020, SapurV1A.2536s0010, SapurV1A.3968s0020, SapurV1A.0485s0050, SapurV1A.0559s0290, SapurV1A.0348s0310, SapurV1A.0699s0160, SapurV1A.0715s0080, SapurV1A.0372s0280, SapurV1A.0001s2670, SapurV1A.0685s0240, SapurV1A.0191s0100, SapurV1A.0031s0310, SapurV1A.0769s0060, SapurV1A.0622s0090, SapurV1A.1284s0050, SapurV1A.0393s0090, SapurV1A.0195s0040,
SapurV1A.0991s0020, SapurV1A.0316s0110, SapurV1A.0132s0050, SapurV1A.1268s0020, SapurV1A.0930s0120, SapurV1A.0289s0150, SapurV1A.1666s0010, SapurV1A.0261s0310, SapurV1A.0853s0010, SapurV1A.0461s0010, SapurV1A.3060s0010, SapurV1A.0504s0280, SapurV1A.0117s0090, SapurV1A.2308s0060, SapurV1A.1220s0010, SapurV1A.0397s0080, SapurV1A.0166s0480, SapurV1A.0171s0090, SapurV1A.0155s0320, SapurV1A.0155s0220, SapurV1A.0676s0150, SapurV1A.3183s0010, SapurV1A.1037s0060, SapurV1A.1796s0010, SapurV1A.0063s0330,
SapurV1A.1808s0010, SapurV1A.0554s0200, SapurV1A.1643s0010, SapurV1A.0219s0350, SapurV1A.0360s0200, SapurV1A.0825s0160, SapurV1A.0275s0160, SapurV1A.0933s0040, SapurV1A.0152s0140, SapurV1A.0371s0230, SapurV1A.0141s0180, SapurV1A.0008s0020, SapurV1A.0616s0020, SapurV1A.0390s0070, SapurV1A.1156s0060, SapurV1A.0209s0050, SapurV1A.0525s0020, SapurV1A.0118s0040, SapurV1A.0650s0040, SapurV1A.0006s0110, SapurV1A.0025s0680, SapurV1A.1707s0010, SapurV1A.1541s0050, SapurV1A.0013s0850, SapurV1A.0151s0260,
SapurV1A.0421s0010, SapurV1A.0116s0090, SapurV1A.0545s0100, SapurV1A.0706s0160, SapurV1A.0125s0500, SapurV1A.2483s0010, SapurV1A.0030s0240, SapurV1A.0099s0380, SapurV1A.2401s0010, SapurV1A.0048s0640, SapurV1A.2364s0010, SapurV1A.0208s0290, SapurV1A.0086s0680, SapurV1A.1222s0020, SapurV1A.0059s0140, SapurV1A.1401s0070, SapurV1A.0824s0090, SapurV1A.0208s0050, SapurV1A.0158s0490, SapurV1A.2118s0050, SapurV1A.0214s0390, SapurV1A.3307s0010, SapurV1A.2421s0010, SapurV1A.0272s0150, SapurV1A.0803s0060,
SapurV1A.0429s0060, SapurV1A.5739s0010, SapurV1A.4011s0020, SapurV1A.0880s0020, SapurV1A.0426s0070, SapurV1A.0279s0110, SapurV1A.1503s0070, SapurV1A.0211s0260, SapurV1A.0458s0240, SapurV1A.0679s0080, SapurV1A.0191s0240, SapurV1A.0364s0200, SapurV1A.0055s0150, SapurV1A.0376s0290, SapurV1A.0152s0010, SapurV1A.0108s0240, SapurV1A.1360s0090, SapurV1A.0326s0180, SapurV1A.0086s0310, SapurV1A.0192s0250, SapurV1A.0761s0080, SapurV1A.0198s0310, SapurV1A.0236s0520, SapurV1A.0050s0530, SapurV1A.1365s0040,
SapurV1A.0215s0420, SapurV1A.0404s0180, SapurV1A.0726s0180, SapurV1A.0440s0020, SapurV1A.0860s0060, SapurV1A.0069s0200, SapurV1A.0308s0130, SapurV1A.1372s0030, SapurV1A.1349s0110, SapurV1A.0274s0030, SapurV1A.0248s0290, SapurV1A.1775s0010, SapurV1A.4654s0010, SapurV1A.0068s0430, SapurV1A.0163s0220, SapurV1A.0155s0210, SapurV1A.0910s0190, SapurV1A.1301s0020, SapurV1A.0006s0210, SapurV1A.0058s0030, SapurV1A.1271s0050, SapurV1A.0368s0130, SapurV1A.0845s0090, SapurV1A.1017s0020, SapurV1A.1093s0050,
SapurV1A.0368s0270, SapurV1A.0353s0010, SapurV1A.0019s0270, SapurV1A.0042s0080, SapurV1A.0001s0320, SapurV1A.0120s0380, SapurV1A.0094s0330, SapurV1A.0057s0320, SapurV1A.1064s0020, SapurV1A.0261s0120, SapurV1A.0215s0010, SapurV1A.0452s0150, SapurV1A.0014s1120, SapurV1A.1200s0020, SapurV1A.0094s0340, SapurV1A.3545s0010, SapurV1A.0122s0410, SapurV1A.0153s0370, SapurV1A.0566s0170, SapurV1A.0268s0300, SapurV1A.0237s0450, SapurV1A.0152s0180, SapurV1A.1357s0050, SapurV1A.0614s0130, SapurV1A.0080s0530,
SapurV1A.1232s0020, SapurV1A.0669s0010, SapurV1A.0427s0120, SapurV1A.0622s0060, SapurV1A.0196s0130, SapurV1A.0083s0310, SapurV1A.0173s0340, SapurV1A.0023s0520, SapurV1A.0534s0210, SapurV1A.0097s0140, SapurV1A.0374s0020, SapurV1A.0804s0080, SapurV1A.2241s0020, SapurV1A.0626s0090, SapurV1A.0510s0090, SapurV1A.3481s0020, SapurV1A.0559s0080, SapurV1A.1108s0010, SapurV1A.0123s0270, SapurV1A.0136s0520, SapurV1A.1016s0110, SapurV1A.0259s0260, SapurV1A.0101s0150, SapurV1A.0638s0090, SapurV1A.0049s0430,
SapurV1A.0036s0380, SapurV1A.1933s0020, SapurV1A.0374s0110, SapurV1A.0932s0070, SapurV1A.0484s0060, SapurV1A.0754s0150, SapurV1A.0001s0330, SapurV1A.0445s0070, SapurV1A.0081s0730, SapurV1A.2284s0010, SapurV1A.0361s0180, SapurV1A.0046s0280, SapurV1A.0659s0150, SapurV1A.0488s0060, SapurV1A.0433s0090, SapurV1A.1401s0010, SapurV1A.0032s0430, SapurV1A.1938s0010, SapurV1A.0090s0440, SapurV1A.1017s0030, SapurV1A.2334s0040, SapurV1A.0083s0500, SapurV1A.0304s0100, SapurV1A.1438s0020, SapurV1A.0072s0680,
SapurV1A.0679s0060, SapurV1A.1349s0100, SapurV1A.0218s0170, SapurV1A.1018s0110, SapurV1A.0088s0370, SapurV1A.0635s0020, SapurV1A.0386s0060, SapurV1A.0168s0460, SapurV1A.0441s0270, SapurV1A.0023s0410, SapurV1A.0047s0150, SapurV1A.0304s0130, SapurV1A.0930s0100, SapurV1A.0460s0210, SapurV1A.0059s0050, SapurV1A.0057s0070, SapurV1A.0466s0150, SapurV1A.0007s0610, SapurV1A.0068s0040, SapurV1A.0046s0440, SapurV1A.0765s0090, SapurV1A.0690s0080, SapurV1A.0072s0100, SapurV1A.0263s0110, SapurV1A.0489s0040,
SapurV1A.3546s0010, SapurV1A.1412s0070, SapurV1A.0045s0750, SapurV1A.0385s0090, SapurV1A.2826s0010, SapurV1A.0243s0110, SapurV1A.0129s0080, SapurV1A.2929s0030, SapurV1A.0019s1160, SapurV1A.0072s0300, SapurV1A.1833s0020, SapurV1A.0305s0160, SapurV1A.1240s0020, SapurV1A.1239s0040, SapurV1A.0058s0240, SapurV1A.1447s0040, SapurV1A.0490s0120, SapurV1A.0806s0170, SapurV1A.1412s0060, SapurV1A.0754s0070, SapurV1A.4005s0010, SapurV1A.0586s0110, SapurV1A.0181s0210, SapurV1A.0721s0080, SapurV1A.0324s0050,
SapurV1A.0313s0110, SapurV1A.0843s0090, SapurV1A.1271s0030, SapurV1A.1486s0010, SapurV1A.0023s1040, SapurV1A.0116s0260, SapurV1A.0783s0010, SapurV1A.0433s0130, SapurV1A.0643s0210, SapurV1A.0063s0100, SapurV1A.1913s0020, SapurV1A.0729s0070, SapurV1A.0066s0410, SapurV1A.1672s0010, SapurV1A.3881s0010, SapurV1A.0362s0420, SapurV1A.0424s0160, SapurV1A.0007s1180, SapurV1A.0337s0110, SapurV1A.5545s0010, SapurV1A.0352s0210, SapurV1A.0145s0440, SapurV1A.0123s0490, SapurV1A.0010s0570, SapurV1A.0519s0110,
SapurV1A.0010s1160, SapurV1A.0236s0400, SapurV1A.0665s0010, SapurV1A.1081s0060, SapurV1A.0085s0060, SapurV1A.0216s0420, SapurV1A.0187s0130, SapurV1A.0435s0060, SapurV1A.1802s0020, SapurV1A.0017s0110, SapurV1A.2713s0010, SapurV1A.0476s0110, SapurV1A.0130s0010, SapurV1A.0792s0010, SapurV1A.3632s0010, SapurV1A.0241s0110, SapurV1A.0027s0980, SapurV1A.1656s0020, SapurV1A.1106s0060, SapurV1A.0095s0290, SapurV1A.0658s0050, SapurV1A.0099s0240, SapurV1A.6248s0010, SapurV1A.0498s0220, SapurV1A.1165s0010,
SapurV1A.0068s0010, SapurV1A.1694s0030, SapurV1A.0064s0150, SapurV1A.0047s0710, SapurV1A.0017s0740, SapurV1A.0761s0170, SapurV1A.0129s0060, SapurV1A.0626s0220, SapurV1A.0534s0130, SapurV1A.0071s0100, SapurV1A.0011s0500, SapurV1A.1540s0060, SapurV1A.1684s0020, SapurV1A.0348s0230, SapurV1A.0931s0010, SapurV1A.0458s0300, SapurV1A.1078s0130, SapurV1A.0141s0120, SapurV1A.0564s0070, SapurV1A.2929s0020, SapurV1A.2089s0010, SapurV1A.1144s0150, SapurV1A.2732s0010, SapurV1A.1081s0010, SapurV1A.0068s0170,
SapurV1A.0005s0600, SapurV1A.1235s0050, SapurV1A.2881s0020, SapurV1A.0223s0320, SapurV1A.0723s0090, SapurV1A.0477s0170, SapurV1A.1751s0030, SapurV1A.0561s0240, SapurV1A.0368s0060, SapurV1A.0221s0110, SapurV1A.1251s0060, SapurV1A.0017s0810, SapurV1A.0021s0190, SapurV1A.0585s0080, SapurV1A.0259s0200, SapurV1A.0774s0130, SapurV1A.0490s0110, SapurV1A.0041s0860, SapurV1A.0732s0100, SapurV1A.0174s0030, SapurV1A.0380s0020, SapurV1A.0038s0550, SapurV1A.0060s0750, SapurV1A.0081s0450, SapurV1A.2264s0010,
SapurV1A.0781s0020, SapurV1A.0079s0620, SapurV1A.1671s0060, SapurV1A.1070s0120, SapurV1A.0092s0630, SapurV1A.0317s0170, SapurV1A.0061s0470, SapurV1A.0533s0090, SapurV1A.0267s0350, SapurV1A.0311s0220, SapurV1A.1114s0030, SapurV1A.0589s0100, SapurV1A.1048s0060, SapurV1A.2044s0020, SapurV1A.2643s0020, SapurV1A.1741s0020, SapurV1A.0568s0030, SapurV1A.0961s0030, SapurV1A.1255s0110, SapurV1A.6391s0010, SapurV1A.0389s0110, SapurV1A.0300s0040, SapurV1A.0689s0030, SapurV1A.0707s0100, SapurV1A.0248s0330,
SapurV1A.0003s0140, SapurV1A.0028s0730, SapurV1A.1389s0070, SapurV1A.0021s0830, SapurV1A.1086s0040, SapurV1A.0686s0100, SapurV1A.0635s0090, SapurV1A.1610s0080, SapurV1A.1734s0020, SapurV1A.1472s0080, SapurV1A.0332s0160, SapurV1A.0097s0120, SapurV1A.0621s0110, SapurV1A.0042s0070, SapurV1A.0189s0130, SapurV1A.1416s0010, SapurV1A.0816s0130, SapurV1A.0132s0200, SapurV1A.0135s0340, SapurV1A.0368s0020, SapurV1A.1578s0050, SapurV1A.1177s0020, SapurV1A.6626s0010, SapurV1A.0289s0160, SapurV1A.0973s0110,
SapurV1A.1370s0060, SapurV1A.0506s0020, SapurV1A.0232s0190, SapurV1A.0015s0700, SapurV1A.0449s0100, SapurV1A.0026s0340, SapurV1A.0237s0170, SapurV1A.1222s0010, SapurV1A.1023s0040, SapurV1A.0006s1180, SapurV1A.0167s0090, SapurV1A.1686s0070, SapurV1A.0027s0380, SapurV1A.0008s0850, SapurV1A.0566s0130, SapurV1A.0477s0130, SapurV1A.0716s0130, SapurV1A.0332s0120, SapurV1A.0003s0550, SapurV1A.0309s0160, SapurV1A.3928s0010, SapurV1A.0640s0040, SapurV1A.0308s0160, SapurV1A.0002s0120, SapurV1A.0236s0170,
SapurV1A.0023s0060, SapurV1A.0087s0060, SapurV1A.0019s1000, SapurV1A.1747s0050, SapurV1A.0114s0390, SapurV1A.0130s0330, SapurV1A.0494s0090, SapurV1A.1021s0040, SapurV1A.0660s0090, SapurV1A.1051s0030, SapurV1A.0130s0120, SapurV1A.0380s0030, SapurV1A.0037s0400, SapurV1A.0131s0210, SapurV1A.0006s0250, SapurV1A.0110s0300, SapurV1A.0702s0060, SapurV1A.1415s0030, SapurV1A.2122s0010, SapurV1A.0150s0260, SapurV1A.0313s0130, SapurV1A.1349s0040, SapurV1A.0534s0100, SapurV1A.0213s0050, SapurV1A.0001s0100,
SapurV1A.0023s0190, SapurV1A.0559s0020, SapurV1A.0236s0120, SapurV1A.0084s0300, SapurV1A.0531s0190, SapurV1A.0254s0100, SapurV1A.0353s0040, SapurV1A.0398s0160, SapurV1A.0006s0970, SapurV1A.0492s0110, SapurV1A.0187s0050, SapurV1A.0371s0150, SapurV1A.0636s0050, SapurV1A.0013s0280, SapurV1A.1723s0040, SapurV1A.0143s0030, SapurV1A.0910s0060, SapurV1A.0172s0230, SapurV1A.0031s0370, SapurV1A.0508s0070, SapurV1A.0054s0170, SapurV1A.0451s0140, SapurV1A.0152s0150, SapurV1A.1164s0110, SapurV1A.0110s0190,
SapurV1A.0822s0020, SapurV1A.2050s0020, SapurV1A.0248s0270, SapurV1A.0025s0360, SapurV1A.0243s0270, SapurV1A.1131s0050, SapurV1A.0261s0290, SapurV1A.0375s0260, SapurV1A.0550s0080, SapurV1A.0325s0210, SapurV1A.0179s0370, SapurV1A.1733s0050, SapurV1A.0545s0060, SapurV1A.0458s0080, SapurV1A.0057s0210, SapurV1A.0154s0290, SapurV1A.0137s0010, SapurV1A.0095s0070, SapurV1A.0188s0270, SapurV1A.1482s0020, SapurV1A.0112s0160, SapurV1A.0359s0340, SapurV1A.0018s0580, SapurV1A.0417s0190, SapurV1A.4072s0010,
SapurV1A.0051s0420, SapurV1A.0793s0090, SapurV1A.0735s0130, SapurV1A.0369s0220, SapurV1A.0042s0050, SapurV1A.0031s0120, SapurV1A.2813s0010, SapurV1A.0129s0070, SapurV1A.2495s0040, SapurV1A.0034s0760, SapurV1A.0364s0040, SapurV1A.0184s0190, SapurV1A.0450s0150, SapurV1A.0648s0130, SapurV1A.0153s0550, SapurV1A.0239s0060, SapurV1A.5009s0010, SapurV1A.0985s0090, SapurV1A.1150s0110, SapurV1A.1347s0030, SapurV1A.0161s0170, SapurV1A.1119s0040, SapurV1A.1403s0010, SapurV1A.0864s0020, SapurV1A.1389s0020,
SapurV1A.1689s0010, SapurV1A.3790s0010, SapurV1A.0823s0080, SapurV1A.0085s0490, SapurV1A.0003s0070, SapurV1A.0009s0910, SapurV1A.0715s0070, SapurV1A.0365s0270, SapurV1A.1108s0050, SapurV1A.0527s0290, SapurV1A.0139s0080, SapurV1A.2816s0020, SapurV1A.1525s0030, SapurV1A.0027s0480, SapurV1A.0166s0020, SapurV1A.1156s0070, SapurV1A.1003s0090, SapurV1A.0369s0320, SapurV1A.1255s0030, SapurV1A.0380s0160, SapurV1A.7246s0010, SapurV1A.0073s0380, SapurV1A.0200s0060, SapurV1A.0015s0500, SapurV1A.0041s0530,
SapurV1A.1440s0040, SapurV1A.0169s0160, SapurV1A.0091s0300, SapurV1A.0043s0580, SapurV1A.0029s0460, SapurV1A.0533s0010, SapurV1A.0251s0170, SapurV1A.0660s0100, SapurV1A.0105s0200, SapurV1A.0036s0580, SapurV1A.0058s0330, SapurV1A.0115s0220, SapurV1A.0387s0110, SapurV1A.1472s0140, SapurV1A.0047s0070, SapurV1A.1623s0020, SapurV1A.0279s0310, SapurV1A.0574s0250, SapurV1A.0006s1070, SapurV1A.0322s0180, SapurV1A.0242s0270, SapurV1A.0083s0290, SapurV1A.0566s0040, SapurV1A.0160s0200, SapurV1A.0128s0430,
SapurV1A.0063s0560, SapurV1A.0686s0070, SapurV1A.1811s0010, SapurV1A.1912s0020, SapurV1A.0023s0580, SapurV1A.0336s0050, SapurV1A.0213s0360, SapurV1A.1356s0020, SapurV1A.0368s0070, SapurV1A.0035s0560, SapurV1A.1287s0050, SapurV1A.0831s0080, SapurV1A.0499s0030, SapurV1A.0207s0280, SapurV1A.0112s0090, SapurV1A.1951s0040, SapurV1A.0520s0090, SapurV1A.0422s0210, SapurV1A.0523s0170, SapurV1A.0147s0170, SapurV1A.0839s0040, SapurV1A.0263s0160, SapurV1A.0527s0020, SapurV1A.0177s0140, SapurV1A.0371s0250,
SapurV1A.0015s1040, SapurV1A.0006s0610, SapurV1A.0595s0160, SapurV1A.1430s0050, SapurV1A.0248s0050, SapurV1A.0815s0040, SapurV1A.0124s0130, SapurV1A.0587s0010, SapurV1A.0111s0170, SapurV1A.0021s0920, SapurV1A.0523s0100, SapurV1A.0831s0050, SapurV1A.1318s0070, SapurV1A.1229s0030, SapurV1A.0371s0260, SapurV1A.0022s0190, SapurV1A.0846s0180, SapurV1A.0534s0270, SapurV1A.0569s0020, SapurV1A.0918s0210, SapurV1A.0602s0030, SapurV1A.0147s0490, SapurV1A.0081s0300, SapurV1A.0052s0420, SapurV1A.2210s0020,
SapurV1A.3521s0020, SapurV1A.0145s0070, SapurV1A.0132s0330, SapurV1A.6677s0010, SapurV1A.1241s0160, SapurV1A.1223s0040, SapurV1A.0422s0110, SapurV1A.0133s0440, SapurV1A.2489s0010, SapurV1A.0774s0040, SapurV1A.0076s0460, SapurV1A.0321s0240, SapurV1A.0557s0260, SapurV1A.2323s0010, SapurV1A.0038s0210, SapurV1A.0015s1010, SapurV1A.0034s0180, SapurV1A.0584s0030, SapurV1A.0722s0160, SapurV1A.0367s0220, SapurV1A.3177s0020, SapurV1A.0092s0370, SapurV1A.0428s0110, SapurV1A.1594s0010, SapurV1A.0550s0100,
SapurV1A.0505s0060, SapurV1A.0387s0190, SapurV1A.0100s0200, SapurV1A.1107s0010, SapurV1A.0836s0080, SapurV1A.1062s0020, SapurV1A.0077s0290, SapurV1A.1190s0100, SapurV1A.0168s0250, SapurV1A.0346s0120, SapurV1A.2281s0020, SapurV1A.0035s0520, SapurV1A.0466s0050, SapurV1A.0448s0120, SapurV1A.0086s0240, SapurV1A.0444s0280, SapurV1A.1286s0030, SapurV1A.0076s0440, SapurV1A.0006s1530, SapurV1A.0465s0320, SapurV1A.0443s0090, SapurV1A.0192s0360, SapurV1A.0963s0150, SapurV1A.1064s0110, SapurV1A.0637s0040,
SapurV1A.0226s0050, SapurV1A.0322s0240, SapurV1A.3395s0010, SapurV1A.0167s0140, SapurV1A.0857s0240, SapurV1A.0054s0400, SapurV1A.0111s0100, SapurV1A.3695s0010, SapurV1A.0065s0080, SapurV1A.0005s1160, SapurV1A.0070s0110, SapurV1A.0062s0050, SapurV1A.0040s0470, SapurV1A.0099s0150, SapurV1A.0047s0390, SapurV1A.5167s0010, SapurV1A.0301s0030, SapurV1A.0033s0470, SapurV1A.0272s0160, SapurV1A.0888s0030, SapurV1A.1685s0020, SapurV1A.0951s0070, SapurV1A.0069s0310, SapurV1A.0225s0290, SapurV1A.0559s0030,
SapurV1A.0057s0130, SapurV1A.1536s0030, SapurV1A.4938s0020, SapurV1A.0046s0350, SapurV1A.1818s0030, SapurV1A.0387s0180, SapurV1A.0029s0170, SapurV1A.2096s0020, SapurV1A.0268s0020, SapurV1A.0110s0470, SapurV1A.0167s0260, SapurV1A.0144s0180, SapurV1A.0784s0180, SapurV1A.2385s0030, SapurV1A.2236s0020, SapurV1A.0587s0260, SapurV1A.1105s0030
